Pathway: Taurine and hypotaurine metabolism - Roseovarius sp. AK1035
KEGG pathway rok00430
Organism: Roseovarius sp. AK1035 (Prokaryotes > Bacteria > Alphaproteobacteria > Roseovarius)
Genes are placed on KEGG's reference pathway by orthology. The organism may not use every step.
Class: Metabolism > Metabolism of other amino acids

Reactions
* Acetyl phosphate <=> Acetate. ATP + Acetate <=> ADP + Acetyl phosphate (R00315, EC 2.7.2.1). Catalysed by acetate kinase: RAK1035_0732.
* Sulfoacetaldehyde => Acetyl phosphate + Sulfite. Sulfoacetaldehyde + Orthophosphate <=> Acetyl phosphate + Sulfite (R05651, EC 2.3.3.15). Catalysed by sulfoacetaldehyde acetyltransferase: RAK1035_0731.
* Sulfoacetate => Sulfoacetyl-CoA. Sulfoacetate + CoA + ATP <=> Sulfoacetyl-CoA + AMP + Diphosphate (R13030, EC 6.2.1.-). Catalysed by sulfoacetate-CoA ligase: RAK1035_0766.
* Sulfoacetyl-CoA => Sulfoacetaldehyde. Sulfoacetaldehyde + CoA + NADP+ <=> Sulfoacetyl-CoA + NADPH + H+ (R09557, EC 1.2.1.81). Catalysed by sulfoacetaldehyde dehydrogenase: RAK1035_0765.
* Taurine => 5-L-Glutamyl-taurine. (5-L-Glutamyl)-peptide + Taurine <=> Peptide + 5-L-Glutamyl-taurine (R01687, EC 2.3.2.2). Catalysed by gamma-glutamyltranspeptidase / glutathione hydrolase: RAK1035_1530, RAK1035_1983.
* Taurine + Pyruvate <=> Sulfoacetaldehyde + L-Alanine (R05652, EC 2.6.1.77). Catalysed by taurine-pyruvate aminotransferase: RAK1035_0806.
* L-Alanine <=> Pyruvate. L-Alanine + NAD+ + H2O <=> Pyruvate + Ammonia + NADH + H+ (R00396, EC 1.4.1.1). Catalysed by alanine dehydrogenase: RAK1035_1025.
